Pentose and glucuronate interconversion in Pedobacter ginsengisoli

Class: Carbohydrate metabolism. Proteins placed by automatic annotation (unreviewed entries).

Member: glucuronate isomerase (EC 5.3.1.12). Genes: uxaC (CPT03_10515, A0A2D1U5J1)
  D-glucuronate = D-fructuronate [RHEA:13049]
  aldehydo-D-galacturonate = keto-D-tagaturonate [RHEA:27702]
Member: mannonate dehydratase (EC 4.2.1.8). Genes: uxuA (CPT03_14180, A0A2D1U7G2), uxuA (CPT03_10520, A0A2D1UC62)
  D-mannonate = 2-dehydro-3-deoxy-D-gluconate + H2O [RHEA:20097]
